Protein biosynthesis > ribosome biogenesis > large ribosomal subunit (LSU) > LSU proteome > component RPL31
Cardamine hirsuta, MapMan bin assignment (PLAZA 5.0)

Identifier: 17.1.2.1.32
Parent bin: Protein biosynthesis > ribosome biogenesis > large ribosomal subunit (LSU) > LSU proteome

Genes assigned to this bin (4):
CARHR110190, CARHR233780, CARHR237210, CARHR270460
